A KEGG organism pathway
Organism: Mongoliitalea daihaiensis (Prokaryotes > Bacteria > Bacteroidota > Mongoliitalea)
The steps and any description are KEGG's general ones. This genome's genes are matched to them by orthology.

## Reaction sequence 1 (genes listed for only part of it)
1) Phosphoenolpyruvate => (2R)-O-Phospho-3-sulfolactate. (2R)-O-Phospho-3-sulfolactate <=> Sulfite + Phosphoenolpyruvate (R07476, EC 4.4.1.19). Catalysed by phosphosulfolactate synthase: IPZ59_03960.
2) (2R)-O-Phospho-3-sulfolactate => (2R)-3-Sulfolactate. (2R)-O-Phospho-3-sulfolactate + H2O <=> (2R)-3-Sulfolactate + Orthophosphate (R05789, EC 3.1.3.71). Catalysed by 2-phosphosulfolactate phosphatase: IPZ59_10960.
3) (2R)-3-Sulfolactate => 3-Sulfopyruvate. (2R)-3-Sulfolactate + NAD+ <=> 3-Sulfopyruvate + NADH + H+ (R07136, EC 1.1.1.337, 1.1.1.37). Catalysed by malate dehydrogenase: mdh (IPZ59_02295); L-2-hydroxycarboxylate dehydrogenase (NAD+): IPZ59_00985.
4) 3-Sulfopyruvate => Sulfoacetaldehyde. Reaction R05774. No gene is listed for this step.
5) Sulfoacetaldehyde => Coenzyme M. Reaction R09153. No gene is listed for this step.

## Reaction sequence 2 (genes listed for only part of it)
1) Formaldehyde => Glycerone. Reaction R01440. No gene is listed for this step.
2) Glycerone => Glycerone phosphate. Reaction R01011. No gene is listed for this step.
3) Glycerone phosphate <=> D-Fructose 1,6-bisphosphate. D-Fructose 1,6-bisphosphate <=> Glycerone phosphate + D-Glyceraldehyde 3-phosphate (R01068, EC 4.1.2.13). Catalysed by fructose-bisphosphate aldolase, class II: IPZ59_08340, fbaA (IPZ59_17310).
4) D-Fructose 1,6-bisphosphate => D-Fructose 6-phosphate. D-Fructose 1,6-bisphosphate + H2O <=> D-Fructose 6-phosphate + Orthophosphate (R00762, EC 3.1.3.11). Catalysed by fructose-1,6-bisphosphatase I: fbp (IPZ59_08770).

## Further reactions
- Glycine => L-Serine. 5,10-Methylenetetrahydrofolate + Glycine + H2O <=> Tetrahydrofolate + L-Serine (R00945, EC 2.1.2.1). Catalysed by glycine hydroxymethyltransferase: IPZ59_09445.
- 2-Phospho-D-glycerate <=> Phosphoenolpyruvate. 2-Phospho-D-glycerate <=> Phosphoenolpyruvate + H2O (R00658, EC 4.2.1.11). Catalysed by enolase 1/2/3: eno (IPZ59_09290).
- Phosphoenolpyruvate => Oxaloacetate. Orthophosphate + Oxaloacetate <=> H2O + Phosphoenolpyruvate + CO2 (R00345, EC 4.1.1.31). Catalysed by phosphoenolpyruvate carboxylase: IPZ59_14760, IPZ59_16760.
- Oxaloacetate => (S)-Malate. (S)-Malate + NAD+ <=> Oxaloacetate + NADH + H+ (R00342, EC 1.1.1.37). Catalysed by malate dehydrogenase: mdh.
- Acetate <=> Acetyl phosphate. ATP + Acetate <=> ADP + Acetyl phosphate (R00315, EC 2.7.2.1). Catalysed by acetate kinase: IPZ59_20190.
- Acetyl phosphate <=> Acetyl-CoA. Acetyl-CoA + Orthophosphate <=> CoA + Acetyl phosphate (R00230, EC 2.3.1.8). Catalysed by phosphate acetyltransferase: pta (IPZ59_20195).
- Acetate <=> Acetyl-CoA. ATP + Acetate + CoA <=> AMP + Diphosphate + Acetyl-CoA (R00235, EC 6.2.1.1). Catalysed by acetyl-CoA synthetase: acs (IPZ59_06290).
- L-Tyrosine => Tyramine. L-Tyrosine <=> Tyramine + CO2 (R00736, EC 4.1.1.25). Catalysed by tyrosine decarboxylase / aspartate 1-decarboxylase: IPZ59_03945.
- D-Fructose 6-phosphate => D-Fructose 1,6-bisphosphate. ATP + D-Fructose 6-phosphate <=> ADP + D-Fructose 1,6-bisphosphate (R00756, EC 2.7.1.11). Catalysed by 6-phosphofructokinase 1: pfkA (IPZ59_16685), pfkA (IPZ59_17600); ATP-dependent phosphofructokinase / diphosphate-dependent phosphofructokinase: IPZ59_16295.
- 3-Phospho-D-glycerate => 3-Phosphonooxypyruvate. 3-Phospho-D-glycerate + NAD+ <=> 3-Phosphonooxypyruvate + NADH + H+ (R01513, EC 1.1.1.95). Catalysed by D-3-phosphoglycerate dehydrogenase / 2-oxoglutarate reductase: serA (IPZ59_13770), IPZ59_16780.
- L-Serine => 5,10-Methylenetetrahydromethanopterin. L-Serine + 5,6,7,8-Tetrahydromethanopterin <=> 5,10-Methylenetetrahydromethanopterin + Glycine + H2O (R09099, EC 2.1.2.1). Catalysed by glycine hydroxymethyltransferase: IPZ59_09445.
- 2-Phospho-D-glycerate <=> 3-Phospho-D-glycerate (R01518, EC 5.4.2.12). Catalysed by 2,3-bisphosphoglycerate-independent phosphoglycerate mutase: IPZ59_07970.
- Pyruvate => Phosphoenolpyruvate. ATP + Pyruvate + H2O <=> AMP + Phosphoenolpyruvate + Orthophosphate (R00199, EC 2.7.9.2). Catalysed by pyruvate, water dikinase: IPZ59_19525, ppsA (IPZ59_20180).

The pathway described above: Methane metabolism - Mongoliitalea daihaiensis
KEGG pathway mda00680
Class: Metabolism > Energy metabolism

Methane is metabolized principally by methanotrophs and methanogens in the global carbon cycle. Methanotrophs consume methane as the only source of carbon, while methanogens produce methane as a metabolic byproduct. Methylotrophs, which are microorganisms that can obtain energy for growth by oxidizing one-carbon compounds, such as methanol and methane, are situated between methanotrophs and methanogens. Methanogens can obtain energy for growth by converting a limited number of substrates to methane under anaerobic conditions. Three types of methanogenic pathways are known: CO2 to methane, methanol to methane, and acetate to methane. Methanogens use 2-mercaptoethanesulfonate (CoM; coenzyme M) as the terminal methyl carrier in methanogenesis and have four enzymes for CoM biosynthesis. Coenzyme B-Coenzyme M heterodisulfide reductase (Hdr), requiring for the final reaction steps of methanogenic pathway, is divided into two types: cytoplasmic HdrABC in most methanogens and membrane-bound HdrED in Methanosarcina species. In methanotrophs and methyltrophs methane is oxidized to form formaldehyde, which is at the diverging point for further oxidation to CO2 for energy source and assimilation for biosynthesis. There are three pathways that convert formaldehyde to C2 or C3 compounds: serine pathway, ribulose monophosphate pathway, and xylulose monophosphate pathway. The first two pathways are found in prokaryotes and the third is found in yeast. As a special case of methylotrophs, various amines can be used as carbon sources in trimethylamine metabolism.
